suberin monomers biosynthesis in Penicillium carneum
Subsystem of Pcarneum (Penicillium-GEMs), a genome-scale metabolic model of Penicillium carneum. It holds 4 reactions and 4 genes.
The model file names no subsystems; reactions are grouped by the subsystem or pathway that their identifiers have in BiGG, VMH, KEGG or MetaCyc, so a group may be only a fragment of its pathway.

reaction | equation | compartment | EC | gene rule | PMID
RXN-9666: no name ENZRXN-15272 | H2O + oleoyl-CoA → H+ + coenzyme A + oleate | CCO-CYTOSOL | - | PcarLCP05634S1153-2g11073 | -
PALMITOYL-COA-HYDROLASE-RXN: no name ENZRXN-15169 | palmitoyl-CoA + H2O → palmitate + H+ + coenzyme A | CCO-CYTOSOL | - | PcarLCP05634S1153-2g11073 | -
PHENYLALANINE-AMMONIA-LYASE-RXN: no name ENZRXN-20074 | L-phenylalanine → ammonium + trans-cinnamate | CCO-CYTOSOL | - | PcarLCP05634S0163-2g03939 | -
6.2.1.34-RXN: no name ENZRXN-16952 | coenzyme A + ATP + ferulate → diphosphate + feruloyl-CoA + AMP | CCO-CYTOSOL | - | PcarLCP05634S0120-4g03200 or PcarLCP05634S0261-2g05347 | -

Genes: PcarLCP05634S1153-2g11073, PcarLCP05634S0163-2g03939, PcarLCP05634S0120-4g03200, PcarLCP05634S0261-2g05347